Nitrate reduction (assimilation) in Bacillus thermotolerans

Class: Nitrogen metabolism. Proteins placed by automatic annotation (unreviewed entries).

Other members. Genes: QY95_00775 (A0A0F5I7E2)
